Organism: Lederbergia lenta. Proteins placed by automatic annotation (unreviewed entries).

Member: fructose-bisphosphatase (EC 3.1.3.11). Genes: fbp (NCTC4824_04219, A0A2X4WFX4)
  beta-D-fructose 1,6-bisphosphate + H2O = beta-D-fructose 6-phosphate + phosphate [RHEA:11064]
Member: glucose-6-phosphate isomerase (EC 5.3.1.9). Genes: pgi (NCTC4824_03257, A0A2X4WFD4)
  alpha-D-glucose 6-phosphate = beta-D-fructose 6-phosphate [RHEA:11816]
Member: triose-phosphate isomerase (EC 5.3.1.1). Genes: tpiA (NCTC4824_03410, A0A2X4ZBI5)
  D-glyceraldehyde 3-phosphate = dihydroxyacetone phosphate [RHEA:18585]

Pathway: gluconeogenesis (carbohydrate biosynthesis) in Lederbergia lenta.
